A KEGG organism pathway
Organism: Paenibacillus riograndensis (Prokaryotes > Bacteria > Bacilli > Paenibacillus)
Derived from the reference map by orthology, which does not show that the pathway is active here.

## Reaction sequence 1 (genes listed for only part of it)
1. Pyruvate => (R)-2-Methylmalate. Reaction R07399. No gene is listed for this step.
2. (R)-2-Methylmalate <=> 2-Methylmaleate. (R)-2-Methylmalate <=> 2-Methylmaleate + H2O (R03896, EC 4.2.1.35). Catalysed by 3-isopropylmalate/(R)-2-methylmalate dehydratase large subunit: leuC (PRIO_4418); 3-isopropylmalate/(R)-2-methylmalate dehydratase small subunit: leuD (PRIO_4417).
3. 2-Methylmaleate <=> D-erythro-3-Methylmalate. 2-Methylmaleate + H2O <=> D-erythro-3-Methylmalate (R03898, EC 4.2.1.35). Catalysed by 3-isopropylmalate/(R)-2-methylmalate dehydratase large subunit: leuC; 3-isopropylmalate/(R)-2-methylmalate dehydratase small subunit: leuD.
4. D-erythro-3-Methylmalate <=> 2-Oxobutanoate. 2-Oxobutanoate + CO2 + NADH + H+ <=> D-erythro-3-Methylmalate + NAD+ (R00994, EC 1.1.1.85). Catalysed by 3-isopropylmalate dehydrogenase: leuB (PRIO_1597), leuB2 (PRIO_3528).

## Further reactions
* Pyruvate => (S)-2-Acetolactate. (S)-2-Acetolactate + CO2 <=> 2 Pyruvate (R00226, EC 2.2.1.6). Catalysed by acetolactate synthase I/II/III large subunit: ilvB (PRIO_1586), PRIO_4515.
* (S)-2-Acetolactate => (R)-Acetoin. (S)-2-Acetolactate <=> (R)-Acetoin + CO2 (R02948, EC 4.1.1.5). Catalysed by acetolactate decarboxylase: alsD (PRIO_5195).
* Itaconate <=> Itaconyl-CoA. ATP + Itaconate + CoA <=> ADP + Orthophosphate + Itaconyl-CoA (R02404, EC 6.2.1.5). Catalysed by succinyl-CoA synthetase alpha subunit: sucD (PRIO_4086); succinyl-CoA synthetase beta subunit: sucC (PRIO_4087).

This pathway is C5-Branched dibasic acid metabolism - Paenibacillus riograndensis.
KEGG pathway pri00660
Class: Metabolism > Carbohydrate metabolism
